A KEGG organism pathway
Organism: Rivularia sp. PCC 7116 (Prokaryotes > Bacteria > Cyanobacteriota > Rivularia)
Derived from the reference map by orthology, which does not show that the pathway is active here.

[Genes]
  Riv7116_3131: UDP-N-acetylmuramyl pentapeptide phosphotransferase/UDP-N-acetylglucosamine-1-phosphate transferase [K02851; EC 2.7.8.33, 2.7.8.35]
  Riv7116_4193: UDP-N-acetylmuramyl pentapeptide phosphotransferase/UDP-N-acetylglucosamine-1-phosphate transferase [K02851; EC 2.7.8.33, 2.7.8.35]

Name of this pathway: O-Antigen repeat unit biosynthesis - Rivularia sp. PCC 7116
KEGG pathway riv00542
Class: Metabolism > Glycan biosynthesis and metabolism
